Fatty acid degradation - Rothia dentocariosa
KEGG pathway rdn00071
Organism: Rothia dentocariosa (Prokaryotes > Bacteria > Actinomycetota > Rothia)
Derived from the reference map by orthology, which does not show that the pathway is active here.
Class: Metabolism > Lipid metabolism

[Reactions]
  Hexadecanoic acid <=> Palmitoyl-CoA. ATP + Hexadecanoic acid + CoA <=> AMP + Palmitoyl-CoA + Diphosphate (R01280, EC 6.2.1.3). Catalysed by long-chain-fatty-acid---CoA ligase: HMPREF0733_10618, HMPREF0733_11612, HMPREF0733_11653.
  Primary alcohol <=> Aldehyde. Primary alcohol + NAD+ <=> Aldehyde + NADH + H+ (R00623, EC 1.1.1.1). Catalysed by alcohol dehydrogenase, propanol-preferring: adhP (HMPREF0733_11029).
  Aldehyde <=> Fatty acid. Aldehyde + NAD+ + H2O <=> Fatty acid + NADH + H+ (R00631, EC 1.2.1.3). Catalysed by aldehyde dehydrogenase (NAD+): aldB (HMPREF0733_11439).

[Modules complete in this genome]
  beta-Oxidation, acyl-CoA synthesis (M00086)
